A KEGG organism pathway
Organism: Mycobacteroides stephanolepidis (Prokaryotes > Bacteria > Actinomycetota > Mycobacteroides)
The steps and any description are KEGG's general ones. This genome's genes are matched to them by orthology.

[Reaction sequence 1]
1) Acetyl-[acyl-carrier protein] + Malonyl-[acyl-carrier protein] => Acetoacetyl-[acp]. Acetyl-[acyl-carrier protein] + Malonyl-[acyl-carrier protein] <=> Acetoacetyl-[acp] + CO2 + Acyl-carrier protein (R04355, EC 2.3.1.-). Catalysed by fatty acid synthase, bacteria type: MSTE_01495.
2) Acetoacetyl-[acp] <=> (3R)-3-Hydroxybutanoyl-[acyl-carrier protein]. (3R)-3-Hydroxybutanoyl-[acyl-carrier protein] + NADP+ <=> Acetoacetyl-[acp] + NADPH + H+ (R04533, EC 1.1.1.100, 2.3.1.-). Catalysed by 3-oxoacyl-[acyl-carrier protein] reductase: MSTE_00761, MSTE_01176, MSTE_01547, fabG (MSTE_01962), MSTE_04619; fatty acid synthase, bacteria type: MSTE_01495.
3) (3R)-3-Hydroxybutanoyl-[acyl-carrier protein] <=> But-2-enoyl-[acyl-carrier protein]. (3R)-3-Hydroxybutanoyl-[acyl-carrier protein] <=> But-2-enoyl-[acyl-carrier protein] + H2O (R04428, EC 2.3.1.-). Catalysed by fatty acid synthase, bacteria type: MSTE_01495.
4) But-2-enoyl-[acyl-carrier protein] <=> Butyryl-[acp]. Butyryl-[acp] + NAD+ <=> But-2-enoyl-[acyl-carrier protein] + NADH + H+ (R04429, EC 1.3.1.9, 2.3.1.-). Catalysed by enoyl-[acyl-carrier protein] reductase II: MSTE_04167; fatty acid synthase, bacteria type: MSTE_01495.
5) Butyryl-[acp] + Malonyl-[acyl-carrier protein] => 3-Oxohexanoyl-[acp]. Butyryl-[acp] + Malonyl-[acyl-carrier protein] <=> 3-Oxohexanoyl-[acp] + CO2 + Acyl-carrier protein (R04952, EC 2.3.1.-). Catalysed by fatty acid synthase, bacteria type: MSTE_01495.
6) 3-Oxohexanoyl-[acp] <=> (3R)-3-Hydroxyhexanoyl-[acyl-carrier protein]. (3R)-3-Hydroxyhexanoyl-[acyl-carrier protein] + NADP+ <=> 3-Oxohexanoyl-[acp] + NADPH + H+ (R04953, EC 1.1.1.100, 2.3.1.-). Catalysed by 3-oxoacyl-[acyl-carrier protein] reductase: MSTE_00761, MSTE_01176, MSTE_01547, fabG, MSTE_04619; fatty acid synthase, bacteria type: MSTE_01495.
7) (3R)-3-Hydroxyhexanoyl-[acyl-carrier protein] <=> trans-Hex-2-enoyl-[acp]. (3R)-3-Hydroxyhexanoyl-[acyl-carrier protein] <=> trans-Hex-2-enoyl-[acp] + H2O (R04954, EC 2.3.1.-). Catalysed by fatty acid synthase, bacteria type: MSTE_01495.
8) trans-Hex-2-enoyl-[acp] <=> Hexanoyl-[acp]. Hexanoyl-[acp] + NAD+ <=> trans-Hex-2-enoyl-[acp] + NADH + H+ (R04955, EC 1.3.1.9, 2.3.1.-). Catalysed by enoyl-[acyl-carrier protein] reductase II: MSTE_04167; fatty acid synthase, bacteria type: MSTE_01495.
9) Hexanoyl-[acp] + Malonyl-[acyl-carrier protein] => 3-Oxooctanoyl-[acp]. Hexanoyl-[acp] + Malonyl-[acyl-carrier protein] <=> 3-Oxooctanoyl-[acp] + CO2 + Acyl-carrier protein (R04957, EC 2.3.1.-). Catalysed by fatty acid synthase, bacteria type: MSTE_01495.
10) 3-Oxooctanoyl-[acp] <=> (3R)-3-Hydroxyoctanoyl-[acyl-carrier protein]. (3R)-3-Hydroxyoctanoyl-[acyl-carrier protein] + NADP+ <=> 3-Oxooctanoyl-[acp] + NADPH + H+ (R04536, EC 1.1.1.100, 2.3.1.-). Catalysed by 3-oxoacyl-[acyl-carrier protein] reductase: MSTE_00761, MSTE_01176, MSTE_01547, fabG, MSTE_04619; fatty acid synthase, bacteria type: MSTE_01495.
11) (3R)-3-Hydroxyoctanoyl-[acyl-carrier protein] <=> trans-Oct-2-enoyl-[acp]. (3R)-3-Hydroxyoctanoyl-[acyl-carrier protein] <=> trans-Oct-2-enoyl-[acp] + H2O (R04537, EC 2.3.1.-). Catalysed by fatty acid synthase, bacteria type: MSTE_01495.
12) trans-Oct-2-enoyl-[acp] <=> Octanoyl-[acp]. Octanoyl-[acp] + NAD+ <=> trans-Oct-2-enoyl-[acp] + NADH + H+ (R04958, EC 1.3.1.9, 2.3.1.-). Catalysed by enoyl-[acyl-carrier protein] reductase II: MSTE_04167; fatty acid synthase, bacteria type: MSTE_01495.
13) Octanoyl-[acp] + Malonyl-[acyl-carrier protein] => 3-Oxodecanoyl-[acp]. Octanoyl-[acp] + Malonyl-[acyl-carrier protein] <=> 3-Oxodecanoyl-[acp] + CO2 + Acyl-carrier protein (R04960, EC 2.3.1.-). Catalysed by fatty acid synthase, bacteria type: MSTE_01495.
14) 3-Oxodecanoyl-[acp] <=> (3R)-3-Hydroxydecanoyl-[acyl-carrier protein]. (3R)-3-Hydroxydecanoyl-[acyl-carrier protein] + NADP+ <=> 3-Oxodecanoyl-[acp] + NADPH (R04534, EC 1.1.1.100, 2.3.1.-). Catalysed by 3-oxoacyl-[acyl-carrier protein] reductase: MSTE_00761, MSTE_01176, MSTE_01547, fabG, MSTE_04619; fatty acid synthase, bacteria type: MSTE_01495.
15) (3R)-3-Hydroxydecanoyl-[acyl-carrier protein] <=> trans-Dec-2-enoyl-[acp]. (3R)-3-Hydroxydecanoyl-[acyl-carrier protein] <=> trans-Dec-2-enoyl-[acp] + H2O (R04535, EC 2.3.1.-). Catalysed by fatty acid synthase, bacteria type: MSTE_01495.
16) trans-Dec-2-enoyl-[acp] <=> Decanoyl-[acp]. Decanoyl-[acp] + NAD+ <=> trans-Dec-2-enoyl-[acp] + NADH + H+ (R04961, EC 1.3.1.9, 2.3.1.-). Catalysed by enoyl-[acyl-carrier protein] reductase II: MSTE_04167; fatty acid synthase, bacteria type: MSTE_01495.
17) Decanoyl-[acp] + Malonyl-[acyl-carrier protein] => 3-Oxododecanoyl-[acp]. Decanoyl-[acp] + Malonyl-[acyl-carrier protein] <=> 3-Oxododecanoyl-[acp] + CO2 + Acyl-carrier protein (R04963, EC 2.3.1.-). Catalysed by fatty acid synthase, bacteria type: MSTE_01495.
18) 3-Oxododecanoyl-[acp] <=> (3R)-3-Hydroxydodecanoyl-[acyl-carrier protein]. (3R)-3-Hydroxydodecanoyl-[acyl-carrier protein] + NADP+ <=> 3-Oxododecanoyl-[acp] + NADPH + H+ (R04964, EC 1.1.1.100, 2.3.1.-). Catalysed by 3-oxoacyl-[acyl-carrier protein] reductase: MSTE_00761, MSTE_01176, MSTE_01547, fabG, MSTE_04619; fatty acid synthase, bacteria type: MSTE_01495.
19) (3R)-3-Hydroxydodecanoyl-[acyl-carrier protein] <=> trans-Dodec-2-enoyl-[acp]. (3R)-3-Hydroxydodecanoyl-[acyl-carrier protein] <=> trans-Dodec-2-enoyl-[acp] + H2O (R04965, EC 2.3.1.-). Catalysed by fatty acid synthase, bacteria type: MSTE_01495.
20) trans-Dodec-2-enoyl-[acp] <=> Dodecanoyl-[acyl-carrier protein]. Dodecanoyl-[acyl-carrier protein] + NAD+ <=> trans-Dodec-2-enoyl-[acp] + NADH + H+ (R04724, EC 1.3.1.9, 2.3.1.-). Catalysed by enoyl-[acyl-carrier protein] reductase II: MSTE_04167; fatty acid synthase, bacteria type: MSTE_01495.
21) Dodecanoyl-[acyl-carrier protein] + Malonyl-[acyl-carrier protein] => 3-Oxotetradecanoyl-[acp]. Dodecanoyl-[acyl-carrier protein] + Malonyl-[acyl-carrier protein] <=> 3-Oxotetradecanoyl-[acp] + CO2 + Acyl-carrier protein (R04726, EC 2.3.1.-). Catalysed by fatty acid synthase, bacteria type: MSTE_01495.
22) 3-Oxotetradecanoyl-[acp] <=> (3R)-3-Hydroxytetradecanoyl-[acyl-carrier protein]. (3R)-3-Hydroxytetradecanoyl-[acyl-carrier protein] + NADP+ <=> 3-Oxotetradecanoyl-[acp] + NADPH + H+ (R04566, EC 1.1.1.100, 2.3.1.-). Catalysed by 3-oxoacyl-[acyl-carrier protein] reductase: MSTE_00761, MSTE_01176, MSTE_01547, fabG, MSTE_04619; fatty acid synthase, bacteria type: MSTE_01495.
23) (3R)-3-Hydroxytetradecanoyl-[acyl-carrier protein] <=> trans-Tetradec-2-enoyl-[acp]. (3R)-3-Hydroxytetradecanoyl-[acyl-carrier protein] <=> trans-Tetradec-2-enoyl-[acp] + H2O (R04568, EC 2.3.1.-). Catalysed by fatty acid synthase, bacteria type: MSTE_01495.
24) trans-Tetradec-2-enoyl-[acp] <=> Tetradecanoyl-[acp]. Tetradecanoyl-[acp] + NAD+ <=> trans-Tetradec-2-enoyl-[acp] + NADH + H+ (R04966, EC 1.3.1.9, 2.3.1.-). Catalysed by enoyl-[acyl-carrier protein] reductase II: MSTE_04167; fatty acid synthase, bacteria type: MSTE_01495.
25) Tetradecanoyl-[acp] + Malonyl-[acyl-carrier protein] => 3-Oxohexadecanoyl-[acp]. Tetradecanoyl-[acp] + Malonyl-[acyl-carrier protein] <=> 3-Oxohexadecanoyl-[acp] + CO2 + Acyl-carrier protein (R04968, EC 2.3.1.-). Catalysed by fatty acid synthase, bacteria type: MSTE_01495.
26) 3-Oxohexadecanoyl-[acp] <=> (3R)-3-Hydroxypalmitoyl-[acyl-carrier protein]. (3R)-3-Hydroxypalmitoyl-[acyl-carrier protein] + NADP+ <=> 3-Oxohexadecanoyl-[acp] + NADPH + H+ (R04543, EC 1.1.1.100, 2.3.1.-). Catalysed by 3-oxoacyl-[acyl-carrier protein] reductase: MSTE_00761, MSTE_01176, MSTE_01547, fabG, MSTE_04619; fatty acid synthase, bacteria type: MSTE_01495.
27) (3R)-3-Hydroxypalmitoyl-[acyl-carrier protein] <=> trans-Hexadec-2-enoyl-[acp]. (3R)-3-Hydroxypalmitoyl-[acyl-carrier protein] <=> trans-Hexadec-2-enoyl-[acp] + H2O (R04544, EC 2.3.1.-). Catalysed by fatty acid synthase, bacteria type: MSTE_01495.
28) trans-Hexadec-2-enoyl-[acp] <=> Hexadecanoyl-[acp]. Hexadecanoyl-[acp] + NAD+ <=> trans-Hexadec-2-enoyl-[acp] + NADH + H+ (R04969, EC 1.3.1.9, 2.3.1.-). Catalysed by enoyl-[acyl-carrier protein] reductase II: MSTE_04167; fatty acid synthase, bacteria type: MSTE_01495.

[Reaction sequence 2]
1) Acetyl-CoA <=> Malonyl-CoA. ATP + Acetyl-CoA + HCO3- <=> ADP + Orthophosphate + Malonyl-CoA (R00742, EC 6.4.1.2). Catalysed by acetyl-CoA carboxylase biotin carboxyl carrier protein: MSTE_03698; acetyl-CoA/propionyl-CoA/long-chain acyl-CoA carboxylase, biotin carboxylase, biotin carboxyl carrier protein: MSTE_03786; acetyl-CoA/propionyl-CoA carboxylase carboxyl transferase subunit: MSTE_01794.
2) Malonyl-CoA => Malonyl-[acyl-carrier protein]. Malonyl-CoA + Acyl-carrier protein <=> CoA + Malonyl-[acyl-carrier protein] (R01626, EC 2.3.1.39, 2.3.1.-). Catalysed by [acyl-carrier-protein] S-malonyltransferase: MSTE_01797; fatty acid synthase, bacteria type: MSTE_01495.
3) From the substrate of step 1: Acetyl-CoA => Acetyl-[acyl-carrier protein]. Acetyl-CoA + Acyl-carrier protein <=> CoA + Acetyl-[acyl-carrier protein] (R01624, EC 2.3.1.-). Catalysed by fatty acid synthase, bacteria type: MSTE_01495.
4) Acetyl-[acyl-carrier protein] + Malonyl-[acyl-carrier protein] => Acetoacetyl-[acp]. Reaction R04355 (MSTE_01495), as in step 1 of reaction sequence 1.
  Alternative to steps 3-4: Acetyl-CoA + Malonyl-[acyl-carrier protein] => Acetoacetyl-[acp]. Acetyl-CoA + Malonyl-[acyl-carrier protein] <=> Acetoacetyl-[acp] + CoA + CO2 (R10707, EC 2.3.1.180). Catalysed by 3-oxoacyl-[acyl-carrier-protein] synthase III: MSTE_02106.

[Further reactions]
  Hexadecanoic acid => Palmitoyl-CoA. ATP + Hexadecanoic acid + CoA <=> AMP + Palmitoyl-CoA + Diphosphate (R01280, EC 6.2.1.3). Catalysed by long-chain-fatty-acid---CoA ligase: MSTE_01915.
  3-Oxoacyl-[acyl-carrier protein] <=> (3R)-3-Hydroxyacyl-[acyl-carrier protein]. (3R)-3-Hydroxyacyl-[acyl-carrier protein] + NADP+ <=> 3-Oxoacyl-[acyl-carrier protein] + NADPH + H+ (R02767, EC 1.1.1.100). Catalysed by 3-oxoacyl-[acyl-carrier protein] reductase: MSTE_00761, MSTE_01176, MSTE_01547, fabG, MSTE_04619.
  trans-2,3-Dehydroacyl-[acyl-carrier protein] <=> Acyl-[acyl-carrier protein]. Acyl-[acyl-carrier protein] + NAD+ <=> trans-2,3-Dehydroacyl-[acyl-carrier protein] + NADH + H+ (R01403, EC 1.3.1.9). Catalysed by enoyl-[acyl-carrier protein] reductase II: MSTE_04167.
  Hexadecanoyl-[acp] + Malonyl-[acyl-carrier protein] => 3-Oxostearoyl-[acp]. Hexadecanoyl-[acp] + Malonyl-[acyl-carrier protein] <=> 3-Oxostearoyl-[acp] + Acyl-carrier protein + CO2 (R07762, EC 2.3.1.-). Catalysed by fatty acid synthase, bacteria type: MSTE_01495.
  3-Oxostearoyl-[acp] <=> (3R)-3-Hydroxyoctadecanoyl-[acyl-carrier protein]. 3-Oxostearoyl-[acp] + NADPH + H+ <=> (3R)-3-Hydroxyoctadecanoyl-[acyl-carrier protein] + NADP+ (R07763, EC 1.1.1.100, 2.3.1.-). Catalysed by 3-oxoacyl-[acyl-carrier protein] reductase: MSTE_00761, MSTE_01176, MSTE_01547, fabG, MSTE_04619; fatty acid synthase, bacteria type: MSTE_01495.
  (3R)-3-Hydroxyoctadecanoyl-[acyl-carrier protein] <=> (2E)-Octadecenoyl-[acp]. (3R)-3-Hydroxyoctadecanoyl-[acyl-carrier protein] <=> (2E)-Octadecenoyl-[acp] + H2O (R07764, EC 2.3.1.-). Catalysed by fatty acid synthase, bacteria type: MSTE_01495.
  (2E)-Octadecenoyl-[acp] <=> Octadecanoyl-[acyl-carrier protein]. (2E)-Octadecenoyl-[acp] + NADH + H+ <=> Octadecanoyl-[acyl-carrier protein] + NAD+ (R07765, EC 1.3.1.9, 2.3.1.-). Catalysed by enoyl-[acyl-carrier protein] reductase II: MSTE_04167; fatty acid synthase, bacteria type: MSTE_01495.
  Octadecanoyl-[acyl-carrier protein] => Oleoyl-[acyl-carrier protein]. Octadecanoyl-[acyl-carrier protein] + 2 Reduced ferredoxin + Oxygen + 2 H+ <=> Oleoyl-[acyl-carrier protein] + 2 Oxidized ferredoxin + 2 H2O (R03370, EC 1.14.19.2). Catalysed by acyl-[acyl-carrier protein] desaturase: MSTE_00713, MSTE_02092, MSTE_02465, MSTE_03320, MSTE_04568; acyl-[acyl-carrier protein] desaturase: MSTE_01205.
  Hexadecanoyl-[acp] => Hexadecenoyl-[acyl-carrier protein]. Hexadecanoyl-[acp] + 2 Reduced ferredoxin + Oxygen + 2 H+ <=> Hexadecenoyl-[acyl-carrier protein] + 2 Oxidized ferredoxin + 2 H2O (R08161, EC 1.14.19.2). Catalysed by acyl-[acyl-carrier protein] desaturase: MSTE_00713, MSTE_02092, MSTE_02465, MSTE_03320, MSTE_04568; acyl-[acyl-carrier protein] desaturase: MSTE_01205.
  Hexadecanoyl-[acp] => Palmitoyl-CoA. Hexadecanoyl-[acp] + CoA <=> Palmitoyl-CoA + Acyl-carrier protein (R10700, EC 2.3.1.-). Catalysed by fatty acid synthase, bacteria type: MSTE_01495.
  Long-chain fatty acid => Long-chain acyl-CoA. ATP + Long-chain fatty acid + CoA <=> AMP + Diphosphate + Long-chain acyl-CoA (R00390, EC 6.2.1.3). Catalysed by long-chain-fatty-acid---CoA ligase: MSTE_01915.
  Malonyl-CoA + Acetyl-CoA => Long-chain acyl-CoA. Acetyl-CoA + n Malonyl-CoA + n NADPH + n NADH + 2n H+ <=> Long-chain acyl-CoA + n CoA + n CO2 + n NADP+ + n NAD+ + n H2O (R12328, EC 2.3.1.-). Catalysed by fatty acid synthase, bacteria type: MSTE_01495.

[Other genes on the map]
  MSTE_01691: hypothetical protein [K02078]
  acpP_1 (MSTE_01796): acyl carrier protein [K02078]
  acpP_2 (MSTE_03391): acyl carrier protein [K02078]
  MSTE_04256: acyl carrier protein [K02078]
  MSTE_04835: hypothetical protein [K02078]
  MSTE_00556: short-chain dehydrogenase/reductase [K28220; EC 1.1.-.-]

Name of this pathway: Fatty acid biosynthesis - Mycobacteroides stephanolepidis
KEGG pathway mste00061
Class: Metabolism > Lipid metabolism

[Modules complete in this genome]
  beta-Oxidation, acyl-CoA synthesis (M00086)
  Fatty acid biosynthesis, initiation (M00082)
  Fatty acid biosynthesis, elongation (M00083)
